L-phenylalanine biosynthesis in Demequina lutea

Class: Amino-acid biosynthesis. Proteins placed by automatic annotation (unreviewed entries).

Sub-pathway: phenylpyruvate from prephenate
Step 1 of 1: prephenate dehydratase (EC 4.2.1.51). Genes: pheA (BKA03_000196, A0A7Y9Z768)
  prephenate + H(+) = 3-phenylpyruvate + CO2 + H2O [RHEA:21648]
